EMBL GEMs Lampropedia cohaerens CT6: Transport
Organism: Lampropedia cohaerens CT6
50 reactions and 69 genes.
The model file names no subsystems; reactions are grouped by the subsystem or pathway that their identifiers have in BiGG, VMH, KEGG or MetaCyc, so a group may be only a fragment of its pathway.

1. 2 Phosphoglycolate transport inout via proton symport (2PGLYCt6)
   H+ [extracellular space] + 2-Phosphoglycolate [extracellular space] <=> 2-Phosphoglycolate [cytosol] + H+ [cytosol]

2. 5 Methylthio D ribose transport inout via proton symport (5MTRt2)
   5-Methylthio-D-ribose [extracellular space] + H+ [extracellular space] <=> 5-Methylthio-D-ribose [cytosol] + H+ [cytosol]

3. Acetoin transport via ABC system (ACTNabc)
   ATP [cytosol] + H2O [cytosol] + R Acetoin [extracellular space] => ADP [cytosol] + H+ [cytosol] + Phosphate [cytosol] + R Acetoin [cytosol]

4. Adenosine transport in via proton symport (ADNt2)
   Adenosine [extracellular space] + H+ [extracellular space] => Adenosine [cytosol] + H+ [cytosol]
   Genes: WP_046741749.1

5. L-alanine transport via ABC system (ALAabc)
   ATP [cytosol] + H2O [cytosol] + L-Alanine [extracellular space] => ADP [cytosol] + L-Alanine [cytosol] + H+ [cytosol] + Phosphate [cytosol]
   Genes: WP_046741562.1 and WP_046742641.1 and WP_046742643.1 and WP_046742644.1 and WP_046742710.1

6. L-arabinose transport via proton symport (ARBt2r)
   L-Arabinose [extracellular space] + H+ [extracellular space] <=> L-Arabinose [cytosol] + H+ [cytosol]

7. L-carnitine transport via ABC system (CRNabc)
   ATP [cytosol] + H2O [cytosol] + L-Carnitine [extracellular space] => ADP [cytosol] + L-Carnitine [cytosol] + H+ [cytosol] + Phosphate [cytosol]

8. Chromate transport out via proton antiport (CRO4t3)
   H+ [extracellular space] + Chromate [cytosol] => H+ [cytosol] + Chromate [extracellular space]
   Genes: WP_003107233.1

9. Cytosine transport in via proton symport (CSNt2)
   Cytosine [extracellular space] + H+ [extracellular space] => Cytosine [cytosol] + H+ [cytosol]
   Genes: WP_046741749.1

10. Copper export via ATPase (Cut1), EC 3.6.3.4
   ATP [cytosol] + Cu2+ [cytosol] + H2O [cytosol] => ADP [cytosol] + H+ [cytosol] + Phosphate [cytosol] + Cu2+ [extracellular space]
   Genes: WP_008063308.1 or WP_046740338.1

11. Diacetyl transport out via proton antiport (DACTt3)
   H+ [extracellular space] + Diacetyl [cytosol] => H+ [cytosol] + Diacetyl [extracellular space]

12. Iron (II) transport via ABC system (FE2abc)
   ATP [cytosol] + H2O [cytosol] + Fe2+ [extracellular space] => ADP [cytosol] + Fe2+ [cytosol] + H+ [cytosol] + Phosphate [cytosol]
   Genes: WP_046740852.1 and WP_046741514.1

13. Iron (III) transport via ABC system (FE3abc), EC 3.6.3.30
   ATP [cytosol] + H2O [cytosol] + Fe3+ [extracellular space] => ADP [cytosol] + Fe3+ [cytosol] + H+ [cytosol] + Phosphate [cytosol]
   Genes: (WP_046740852.1 and WP_046741514.1) or (WP_046742171.1 and WP_052755009.1 and WP_052755011.1)

14. Formate transport in via proton symport (FORt2)
   Formate [extracellular space] + H+ [extracellular space] => Formate [cytosol] + H+ [cytosol]
   Genes: WP_046741364.1

15. D-fructose transport via PEP:Pyr PTS (FRUpts)
   Phosphoenolpyruvate [cytosol] + D-Fructose [extracellular space] => D-Fructose 1-phosphate [cytosol] + Pyruvate [cytosol]
   Genes: WP_046740398.1 or (WP_046740398.1 and WP_046741356.1 and WP_046741430.1)

16. Fumarate reversible transport via symport (FUMt2r)
   Fumarate [extracellular space] + H+ [extracellular space] <=> Fumarate [cytosol] + H+ [cytosol]
   Genes: WP_046741275.1

17. Galactarate transport in via proton symport (GALCTRt2)
   H+ [extracellular space] + D Galactarate [extracellular space] => H+ [cytosol] + D Galactarate [cytosol]
   Genes: WP_084824843.1

18. L-glutamine transport via ABC system (GLNabc), EC 3.6.3.21
   ATP [cytosol] + H2O [cytosol] + L-Glutamine [extracellular space] => ADP [cytosol] + L-Glutamine [cytosol] + H+ [cytosol] + Phosphate [cytosol]
   Genes: (WP_046740500.1 and WP_046740912.1 and WP_046741313.1) or (WP_046740547.1 and WP_046740548.1 and WP_084824660.1) or (WP_046740501.1 and WP_046740913.1 and WP_046740914.1 and WP_046741160.1)

19. L-glutamate transport via ABC system (GLUabc), EC 3.6.3.21
   ATP [cytosol] + H2O [cytosol] + L-Glutamate [extracellular space] => ADP [cytosol] + L-Glutamate [cytosol] + H+ [cytosol] + Phosphate [cytosol]
   Genes: WP_046740913.1 and WP_046741161.1

20. Glycine transport via ABC system (GLYabcpp)
   ATP [cytosol] + H2O [cytosol] + Glycine [periplasm] => ADP [cytosol] + Glycine [cytosol] + H+ [cytosol] + Phosphate [cytosol]
   Genes: WP_046741373.1 and WP_046741374.1 and WP_046741375.1 and WP_046741376.1

21. Glycine betaine transport via proton symport, reversible (GLYBt2r)
   Glycine betaine [extracellular space] + H+ [extracellular space] <=> Glycine betaine [cytosol] + H+ [cytosol]

22. Sn-Glycerol 3-phosphate transport via ABC system (GLYC3Pabc), EC 3.6.3.20
   ATP [cytosol] + H2O [cytosol] + Glycerol 3-phosphate [extracellular space] => ADP [cytosol] + Glycerol 3-phosphate [cytosol] + H+ [cytosol] + Phosphate [cytosol]
   Genes: WP_046741179.1 and WP_046742092.1 and WP_046742093.1

23. Hexadecanoate transport via proton symport (HDCAt2pp)
   H+ [periplasm] + Hexadecanoate (n-C16:0) [periplasm] => H+ [cytosol] + Hexadecanoate (n-C16:0) [cytosol]
   Genes: WP_046741794.1

24. Hexanesulfonate transport via ABC system (HEXSabc)
   ATP [cytosol] + H2O [cytosol] + Hexanesulfonate [extracellular space] => ADP [cytosol] + H+ [cytosol] + Phosphate [cytosol] + Hexanesulfonate [cytosol]
   Genes: WP_046741112.1 and WP_046741144.1 and WP_084824734.1

25. Ydroxyphenylacetate transport in via proton symporter (HPACt2r)
   H+ [extracellular space] + 4-Hydroxyphenylacetate [extracellular space] <=> H+ [cytosol] + 4-Hydroxyphenylacetate [cytosol]
   Genes: WP_084824714.1

26. L-isoleucine transport via ABC system (ILEabc)
   ATP [cytosol] + H2O [cytosol] + L-Isoleucine [extracellular space] => ADP [cytosol] + H+ [cytosol] + L-Isoleucine [cytosol] + Phosphate [cytosol]
   Genes: WP_046741562.1 and WP_046742641.1 and WP_046742643.1 and WP_046742644.1 and WP_046742710.1

27. Inosine transport in via proton symport (INSt2)
   H+ [extracellular space] + Inosine [extracellular space] => H+ [cytosol] + Inosine [cytosol]
   Genes: WP_046741749.1

28. L-leucine transport via ABC system (LEUabc)
   ATP [cytosol] + H2O [cytosol] + L-Leucine [extracellular space] => ADP [cytosol] + H+ [cytosol] + L-Leucine [cytosol] + Phosphate [cytosol]
   Genes: WP_046741562.1 and WP_046742641.1 and WP_046742643.1 and WP_046742644.1 and WP_046742710.1

29. L lysine transport out via proton antiport reversible (LYSt3r)
   L-Lysine [cytosol] + H+ [extracellular space] => H+ [cytosol] + L-Lysine [extracellular space]
   Genes: WP_046742827.1

30. L malate reversible transport via proton symport (MALt2r)
   H+ [extracellular space] + L-Malate [extracellular space] <=> H+ [cytosol] + L-Malate [cytosol]
   Genes: WP_046741275.1

31. L-methionine transport via ABC system (METabc)
   ATP [cytosol] + H2O [cytosol] + L-Methionine [extracellular space] => ADP [cytosol] + H+ [cytosol] + L-Methionine [cytosol] + Phosphate [cytosol]
   Genes: WP_046740383.1 and WP_046740384.1 and WP_046741979.1

32. Molybdate transport via ABC system (MOBDabc), EC 3.6.3.29
   ATP [cytosol] + H2O [cytosol] + Molybdate [extracellular space] => ADP [cytosol] + H+ [cytosol] + Molybdate [cytosol] + Phosphate [cytosol]
   Genes: WP_046740784.1 and WP_046742173.1 and WP_046742174.1 and WP_084824869.1

33. Methanesulfonate transport via ABC system (MSO3abc)
   ATP [cytosol] + H2O [cytosol] + Methanesulfonate [extracellular space] => ADP [cytosol] + H+ [cytosol] + Methanesulfonate [cytosol] + Phosphate [cytosol]
   Genes: WP_046741112.1 and WP_046741144.1 and WP_084824734.1

34. Nickel transport via ABC system (NIabc), EC 3.6.3.24
   ATP [cytosol] + H2O [cytosol] + Nickel [extracellular space] => ADP [cytosol] + H+ [cytosol] + Nickel [cytosol] + Phosphate [cytosol]

35. O-antigen unit (O5) translocase (OAO5t3pp)
   H+ [periplasm] + Undecaprenyl diphosphate galactose-rhamnose-mannose-abequose-acetyl [cytosol] => H+ [cytosol] + Undecaprenyl diphosphate galactose-rhamnose-mannose-abequose-acetyl [periplasm]

36. O-antigen unit (O5) translocase (OAO5t3ex)
   Undecaprenyl diphosphate galactose-rhamnose-mannose-abequose-acetyl [periplasm] => Undecaprenyl diphosphate galactose-rhamnose-mannose-abequose-acetyl [extracellular space]

37. Octadecanoate transport via proton symport (OCDCAt2pp)
   H+ [periplasm] + Octadecanoate (n-C18:0) [periplasm] => H+ [cytosol] + Octadecanoate (n-C18:0) [cytosol]
   Genes: WP_046740590.1

38. Octadecenoate transport via proton symport (OCDCEAt2pp)
   H+ [periplasm] + Octadecenoate (n-C18:1) [periplasm] => H+ [cytosol] + Octadecenoate (n-C18:1) [cytosol]
   Genes: WP_046740590.1

39. Phosphate transport via ABC system (PIabc), EC 3.6.3.27
   ATP [cytosol] + H2O [cytosol] + Phosphate [extracellular space] => ADP [cytosol] + H+ [cytosol] + 2 Phosphate [cytosol]
   Genes: WP_046742280.1 and WP_046742281.1 and WP_046742282.1 and WP_084824877.1

40. Phosphate transport in/out via three Na+ symporter (PIt7)
   3 Sodium [extracellular space] + Phosphate [extracellular space] => 3 Sodium [cytosol] + Phosphate [cytosol]
   Genes: WP_046742140.1

41. L-proline transport via ABC system (PROabc)
   ATP [cytosol] + H2O [cytosol] + L-Proline [extracellular space] => ADP [cytosol] + H+ [cytosol] + Phosphate [cytosol] + L-Proline [cytosol]
   Genes: WP_046740718.1 and WP_046740719.1 and WP_084824688.1

42. Putrescine transport via ABC system (PTRCabc), EC 3.6.3.31
   ATP [cytosol] + H2O [cytosol] + Putrescine [extracellular space] => ADP [cytosol] + H+ [cytosol] + Phosphate [cytosol] + Putrescine [cytosol]
   Genes: WP_046740543.1 and WP_046740544.1 and WP_046740545.1 and WP_084824665.1

43. Agmatine/putrescine antiporter (periplasm) (AGMPTRCtpp)
   Putrescine [cytosol] + Agmatine [periplasm] <=> Agmatine [cytosol] + Putrescine [periplasm]
   Genes: WP_046740321.1

44. Sulfate transport in via proton symport (SO4t2)
   H+ [extracellular space] + Sulfate [extracellular space] => H+ [cytosol] + Sulfate [cytosol]
   Genes: WP_046742712.1 or WP_046742845.1

45. Sulfur diffusion (St)
   Sulfur [extracellular space] <=> Sulfur [cytosol]
   Genes: none (spontaneous)

46. Sulfate transport via ABC system (SULabc), EC 3.6.3.25
   ATP [cytosol] + H2O [cytosol] + Sulfate [extracellular space] => ADP [cytosol] + H+ [cytosol] + Phosphate [cytosol] + Sulfate [cytosol]
   Genes: WP_046740505.1 or (WP_046740784.1 and WP_046742173.1 and WP_046742174.1 and WP_084824869.1)

47. Taurine transport via ABC system (TAURabc), EC 3.6.3.36
   ATP [cytosol] + H2O [cytosol] + Taurine [extracellular space] => ADP [cytosol] + H+ [cytosol] + Phosphate [cytosol] + Taurine [cytosol]
   Genes: WP_046741112.1 and WP_046741144.1 and WP_084824734.1

48. Thiosulfate transport via ABC system (TSULabc), EC 3.6.3.25
   ATP [cytosol] + H2O [cytosol] + Thiosulfate [extracellular space] => ADP [cytosol] + H+ [cytosol] + Phosphate [cytosol] + Thiosulfate [cytosol]
   Genes: WP_046740505.1 or (WP_046740784.1 and WP_046742173.1 and WP_046742174.1 and WP_084824869.1)

49. Uracil transport in via proton symport (URAt2)
   H+ [extracellular space] + Uracil [extracellular space] => H+ [cytosol] + Uracil [cytosol]
   Genes: WP_046740584.1

50. L-valine transport via ABC system (VALabc)
   ATP [cytosol] + H2O [cytosol] + L-Valine [extracellular space] => ADP [cytosol] + H+ [cytosol] + Phosphate [cytosol] + L-Valine [cytosol]
   Genes: WP_046741562.1 and WP_046742641.1 and WP_046742643.1 and WP_046742644.1 and WP_046742710.1